# Novobiocin biosynthesis - Streptomyces galilaeus
KEGG pathway sgal00401
Organism: Streptomyces galilaeus (Prokaryotes > Bacteria > Actinomycetota > Streptomyces)
Derived from the reference map by orthology, which does not show that the pathway is active here.
Class: Metabolism > Biosynthesis of other secondary metabolites

Reactions:
- L-Tyrosine <=> 3-(4-Hydroxyphenyl)pyruvate. L-Tyrosine + 2-Oxoglutarate <=> 3-(4-Hydroxyphenyl)pyruvate + L-Glutamate (R00734, EC 2.6.1.1, 2.6.1.9). Catalysed by aspartate aminotransferase: CP966_21750; histidinol-phosphate aminotransferase: hisC (CP966_17975), CP966_07920, CP966_09100, CP966_11165.
- Prephenate => 3-(4-Hydroxyphenyl)pyruvate. Prephenate + NAD+ <=> 3-(4-Hydroxyphenyl)pyruvate + CO2 + NADH + H+ (R01728, EC 1.3.1.12). Catalysed by prephenate dehydrogenase: CP966_07385, CP966_30930.
